L-isoleucine biosynthesis in Klugiella xanthotipulae

Class: Amino-acid biosynthesis. Proteins placed by automatic annotation (unreviewed entries).

Sub-pathway: L-isoleucine from 2-oxobutanoate
Step 1 of 4: acetolactate synthase (EC 2.2.1.6). Genes: FB466_1465 (A0A543HY23), FB466_1466 (A0A543HY56)
  2 pyruvate + H(+) = (2S)-2-acetolactate + CO2 [RHEA:25249]
Step 2 of 4: ketol-acid reductoisomerase (NADP(+)) (EC 1.1.1.86); ketol-acid reductoisomerase [NAD(P)(+)] (EC 1.1.1.383). Genes: ilvC (FB466_1464, A0A543HXY2)
  (2R)-2,3-dihydroxy-3-methylbutanoate + NADP(+) = (2S)-2-acetolactate + NADPH + H(+) [RHEA:22068]
  (2R,3R)-2,3-dihydroxy-3-methylpentanoate + NADP(+) = (S)-2-ethyl-2-hydroxy-3-oxobutanoate + NADPH + H(+) [RHEA:13493]
Step 3 of 4: dihydroxy-acid dehydratase (EC 4.2.1.9). Genes: ilvD (FB466_1467, A0A543HY00)
  (2R,3R)-2,3-dihydroxy-3-methylpentanoate = (S)-3-methyl-2-oxopentanoate + H2O [RHEA:27694]
  (2R)-2,3-dihydroxy-3-methylbutanoate = 3-methyl-2-oxobutanoate + H2O [RHEA:24809]
Step 4 of 4: branched-chain-amino-acid transaminase (EC 2.6.1.42). Genes: FB466_0192 (A0A543I470)
  L-valine + 2-oxoglutarate = 3-methyl-2-oxobutanoate + L-glutamate [RHEA:24813]
  L-isoleucine + 2-oxoglutarate = (S)-3-methyl-2-oxopentanoate + L-glutamate [RHEA:24801]
  L-leucine + 2-oxoglutarate = 4-methyl-2-oxopentanoate + L-glutamate [RHEA:18321]
